Target: A6HHF5
Organism: Rattus norvegicus (translated from human by orthology)
Identifier: A6HHF5

Regulation collected from pathway and interaction resources:
Binding partners, no direction known: Hsp90ab1 [HINT, IntAct; PMID 33961781, 25036637]